Propanoate metabolism in Paraglaciecola psychrophila 170
Subsystem of EMBL GEMs Paraglaciecola psychrophila 170, a genome-scale metabolic model of Paraglaciecola psychrophila 170. It holds 3 reactions and 4 genes.
The model file names no subsystems; reactions are grouped by the subsystem or pathway that their identifiers have in BiGG, VMH, KEGG or MetaCyc, so a group may be only a fragment of its pathway.

1. Acetyl-CoA synthase (propionate) (ACS2), EC 6.2.1.17
   ATP + CoA + Propionate (n-C3:0) -> AMP + Propanoyl-CoA + Diphosphate  (cytosol)
   Genes: WP_007638864.1

2. Propionyl-CoA carboxylase (PPCOAC), EC 6.4.1.3
   ATP + Bicarbonate + Propanoyl-CoA -> ADP + H+ + (S)-Methylmalonyl-CoA + Phosphate  (cytosol)
   Genes: WP_081589102.1

3. (S)-Methylmalonate semialdehyde:NAD+ oxidoreductase (CoA-propanoylating) (MMTSAO), EC 1.2.1.27
   CoA + NAD+ + (S)-Methylmalonate semialdehyde -> CO2 + NADH + Propanoyl-CoA  (cytosol)
   Genes: WP_007639772.1 or WP_007640648.1

Genes: WP_007638864.1, WP_007639772.1, WP_007640648.1, WP_081589102.1